Protoporphyrin-IX biosynthesis in Lentibacillus halodurans

Class: Porphyrin-containing compound metabolism. Proteins placed by automatic annotation (unreviewed entries).

Sub-pathway: 5-aminolevulinate from L-glutamyl-tRNA(Glu)
Step 1 of 2: glutamyl-tRNA reductase (EC 1.2.1.70). Genes: hemA (SAMN04488072_1012, A0A1I0UXG8)
  (S)-4-amino-5-oxopentanoate + tRNA(Glu) + NADP(+) = L-glutamyl-tRNA(Glu) + NADPH + H(+) [RHEA:12344]
Step 2 of 2: glutamate-1-semialdehyde 2,1-aminomutase (EC 5.4.3.8). Genes: hemL (SAMN04488072_1017, A0A1I0UYG3), hemL (SAMN04488072_108191, A0A1I0YVV2)
  (S)-4-amino-5-oxopentanoate = 5-aminolevulinate [RHEA:14265]

Sub-pathway: coproporphyrinogen-III from 5-aminolevulinate
Step 1 of 4: porphobilinogen synthase (EC 4.2.1.24). Genes: SAMN04488072_1016 (A0A1I0UXT3)
  2 5-aminolevulinate = porphobilinogen + 2 H2O + H(+) [RHEA:24064]
Step 3 of 4: uroporphyrinogen-III synthase (EC 4.2.1.75). Genes: SAMN04488072_1015 (A0A1I0UXN9)
  hydroxymethylbilane = uroporphyrinogen III + H2O [RHEA:18965]
Step 4 of 4: uroporphyrinogen decarboxylase (EC 4.1.1.37). Genes: hemE (SAMN04488072_10285, A0A1I0VZ88)
  uroporphyrinogen III + 4 H(+) = coproporphyrinogen III + 4 CO2 [RHEA:19865]
